Organism: Saccharomyces cerevisiae S288C

Components:
1. NOP1 (rRNA 2'-O-methyltransferase fibrillarin, UniProt P15646)
2. HCA4 (ATP-dependent RNA helicase HCA4, UniProt P20448)
3. KRR1 (KRR1 small subunit processome component, UniProt P25586)
4. NSR1 (Nuclear localization sequence-binding protein, UniProt P27476)
5. GAR1 (H/ACA ribonucleoprotein complex subunit GAR1, UniProt P28007)
6. CBF5 (H/ACA ribonucleoprotein complex subunit CBF5, UniProt P33322)
7. KRI1 (Protein KRI1, UniProt P42846)
8. PRP43 (Pre-mRNA-splicing factor ATP-dependent RNA helicase PRP43, UniProt P53131)
9. YGR283C (Putative methyltransferase YGR283C, UniProt P53336)
10. ESF2 (Pre-rRNA-processing protein ESF2, UniProt P53743)
11. YMR310C (Putative methyltransferase YMR310C, UniProt Q04867)
12. NOP8 (60S ribosome subunit biogenesis protein NOP8, UniProt Q08287)
13. NOP56 (Nucleolar protein 56, UniProt Q12460)
14. NOP58 (Nucleolar protein 58, UniProt Q12499)

Evidence: machine learning method evidence used in automatic assertion (ECO:0008004)

Complex: Predicted complex CBF5-ESF2-GAR1-HCA4 and others
Complex Portal accession: CPX-27775